MapMan bin: Vesicle trafficking > post-Golgi trafficking > vesicle tethering > RAB-GTPase membrane association > RAB-GTPase geranylgeranyltransferase (RGT) complex > subunit beta
Species: Arabidopsis thaliana
Database: MapMan bin assignment (PLAZA 5.0)
Identifier: 22.3.4.4.1.2
Parent bin: Vesicle trafficking > post-Golgi trafficking > vesicle tethering > RAB-GTPase membrane association > RAB-GTPase geranylgeranyltransferase (RGT) complex

Genes assigned to this bin (2):
- RGTB1 (RAB geranylgeranyl transferase beta subunit 1)
- RGTB2 (RAB geranylgeranyl transferase beta subunit 2)
